rosmarinic acid biosynthesis II

Organism: Thellungiella parvula
Source: TparvulaCyc enzyme list, placed on PMN pathways by enzyme name (computationally predicted pathway/genome database)

Identifier: PWY-5049
Pathway class: Rosmarinate Biosynthesis
Part of: superpathway of rosmarinic acid biosynthesis
Evidence in the reference record: computational

Summary (from the reference record of this pathway):
General background: Rosmarinic acid (RA) is an ester of caffeic acid and 3,4-dihydrophenyllactic acid and is widely spread in species of the Lamiaceae and Boraginaceae [PMID 12482446] but also occurs in lower plants such as ferns and hornworts [PMID 12721853]. RA biosynthesis has been first investigated in Mentha arvense and Mentha piperita [PMID 5484678] confirming the involvement of two parallel pathways for the making of rosmarinic acid. The metabolic origin for the formation of the two crucial compounds coumaroyl-CoA and 4-hydroxyphenyllactate was identified as L-phenylalanine and L-tyrosine, respectively. Further research led to the clarification of the biosynthetic route in Coleus blumei (syn. Solenostemon scutellarioides) [PMID 12482446]. About the pathway: The most experimental support for the RA biosynthesis has been obtained from species of the Lamiaceae family (Coleus blumei, Anchusa officinalis) elucidating the detailed enzymatic steps resulting in the formation of RA (rosmarinic acid biosynthesis I). However, several enzymes of this pathway possess the ability to convert different substrates with comparable efficiency indicating that the production of rosmarinic acid may also be accomplished via a pathway variant (this pathway). Two crucial steps in the RA biosynthetic route comprise the reduction of 4-hydroxyphenylpyruvate to 4-hydroxyphenyllactate (hydroxyphenylpyruvate reductase - [PMID 15284489]) and the subsequent connection of this RA intermediate with coumaroyl-CoA in a transesterification reaction catalyzed by rosmarinic acid synthase. In addition to their usual monohydroxylated substrates both enzymes convert readily the corresponding dihydroxylated substrates to 3,4-dihydroxyphenyllactic acid (DHPL) [PMID 15284489]and rosmarinic acid, respectively. The enzyme catalyzing the entry step into this potential pathway is tyrosine hydroxylase (EC 1.14.16.2) and has been purified from Portulaca grandiflora. The formation of L-3,4-dihydroxyphenylalanine (DOPA) can also be accomplished by the action of polyphenol oxidases (EC 1.10.3.1) (e.g. [PMID 7948897]). The following reaction (transamination to 3,4-dihydroxypyruvate) has been found to be occurring in animals and bacteria but remains to be validated for plants. It is not known precisely at what stage in the rosmarinic acid biosynthesis the two hydroxygroups in the 3- and 3'-position of the phenolic rings are introduced. At present the depicted pathway can not be ruled out but it is more likely that the major biogenesis of RA proceeds via the pathway described in rosmarinic acid biosynthesis I.

Reactions in order:
1. 5,6,7,8-tetrahydrobiopterin + L-tyrosine + dioxygen => L-dopa + 4a-hydroxy-L-erythro-5,6,7,8-tetrahydrobiopterin (EC 1.14.16.2; TYROSINE-3-MONOOXYGENASE-RXN)
   no enzyme is linked to this step in the database
2. L-dopa + 2-oxoglutarate <=> 3-(3,4-dihydroxyphenyl)pyruvate + L-glutamate (EC 2.6.1.49; 2.6.1.49-RXN)
   no enzyme is linked to this step in the database
3. 3-(3,4-dihydroxyphenyl)pyruvate + NAD(P)H + H+ => (R)-3-(3,4-dihydroxyphenyl)lactate + NAD(P)+ (EC 1.1.1.237; RXN-7632)
   no enzyme is linked to this step in the database
4. (R)-3-(3,4-dihydroxyphenyl)lactate + (E)-caffeoyl-CoA => rosmarinate + coenzyme A (EC 2.3.1.140; RXN-7633)
   enzyme: rosmarinic acid synthase, encoded by TP6G39700

Genes (1): TP6G39700
